A KEGG organism pathway
Organism: Peptoniphilus sp. ING2-D1G (Prokaryotes > Bacteria > other Bacillota > Peptoniphilus)
The steps and any description are KEGG's general ones. This genome's genes are matched to them by orthology.

## Reaction sequence 1
1) D-Fructose 6-phosphate + D-Glyceraldehyde 3-phosphate <=> D-Erythrose 4-phosphate + D-Xylulose 5-phosphate (R01067, EC 2.2.1.1). Catalysed by transketolase: tkt (ING2D1G_0333).
2) D-Erythrose 4-phosphate + D-Fructose 6-phosphate <=> Sedoheptulose 7-phosphate + D-Glyceraldehyde 3-phosphate. Sedoheptulose 7-phosphate + D-Glyceraldehyde 3-phosphate <=> D-Erythrose 4-phosphate + D-Fructose 6-phosphate (R08575, EC 2.2.1.2). Catalysed by transaldolase: tal (ING2D1G_0619).
3) Sedoheptulose 7-phosphate + D-Glyceraldehyde 3-phosphate <=> D-Ribose 5-phosphate + D-Xylulose 5-phosphate (R01641, EC 2.2.1.1). Catalysed by transketolase: tkt.
4) D-Xylulose 5-phosphate <=> D-Ribulose 5-phosphate. D-Ribulose 5-phosphate <=> D-Xylulose 5-phosphate (R01529, EC 5.1.3.1). Catalysed by ribulose-phosphate 3-epimerase: ING2D1G_0600.
5) D-Ribulose 5-phosphate <=> D-Ribose 5-phosphate. D-Ribose 5-phosphate <=> D-Ribulose 5-phosphate (R01056, EC 5.3.1.6). Catalysed by ribose 5-phosphate isomerase B: ING2D1G_0498.

## Reaction sequence 2 (genes listed for only part of it)
1) beta-D-Glucose 6-phosphate => D-Glucono-1,5-lactone 6-phosphate. Reaction R02736 or R10907. No gene is listed for this step.
2) D-Glucono-1,5-lactone 6-phosphate => 6-Phospho-D-gluconate. Reaction R02035. No gene is listed for this step.
3) 6-Phospho-D-gluconate => D-Ribulose 5-phosphate. Reaction R01528 or R10221. No gene is listed for this step.
4) D-Ribulose 5-phosphate <=> D-Xylulose 5-phosphate. Reaction R01529 (ING2D1G_0600), as in step 4 of reaction sequence 1.
5) From the product of step 3: D-Ribulose 5-phosphate <=> D-Ribose 5-phosphate. Reaction R01056 (ING2D1G_0498), as in step 5 of reaction sequence 1.
6) D-Ribose 5-phosphate + D-Xylulose 5-phosphate <=> Sedoheptulose 7-phosphate + D-Glyceraldehyde 3-phosphate. Reaction R01641 (tkt), as in step 3 of reaction sequence 1.
7) Sedoheptulose 7-phosphate + D-Glyceraldehyde 3-phosphate <=> D-Erythrose 4-phosphate + D-Fructose 6-phosphate. Reaction R08575 (tal), as in step 2 of reaction sequence 1.
8) D-Erythrose 4-phosphate + D-Xylulose 5-phosphate <=> D-Fructose 6-phosphate + D-Glyceraldehyde 3-phosphate. Reaction R01067 (tkt), as in step 1 of reaction sequence 1.
9) D-Fructose 6-phosphate <=> alpha-D-Glucose 6-phosphate. alpha-D-Glucose 6-phosphate <=> D-Fructose 6-phosphate (R13199, EC 5.3.1.9). Catalysed by glucose-6-phosphate isomerase: pgi (ING2D1G_1196).
10) alpha-D-Glucose 6-phosphate <=> beta-D-Glucose 6-phosphate (R02739, EC 5.3.1.9). Catalysed by glucose-6-phosphate isomerase: pgi.

## Further reactions
  D-Fructose 6-phosphate => D-Fructose 1,6-bisphosphate. ATP + D-Fructose 6-phosphate <=> ADP + D-Fructose 1,6-bisphosphate (R00756, EC 2.7.1.11). Catalysed by 6-phosphofructokinase 1: pfkA (ING2D1G_0559).
  D-Fructose 1,6-bisphosphate <=> D-Glyceraldehyde 3-phosphate. D-Fructose 1,6-bisphosphate <=> Glycerone phosphate + D-Glyceraldehyde 3-phosphate (R01068, EC 4.1.2.13). Catalysed by fructose-bisphosphate aldolase, class I: fda (ING2D1G_1307).
  D-Ribose 5-phosphate <=> 5-Phospho-alpha-D-ribose 1-diphosphate. ATP + D-Ribose 5-phosphate <=> AMP + 5-Phospho-alpha-D-ribose 1-diphosphate (R01049, EC 2.7.6.1). Catalysed by ribose-phosphate pyrophosphokinase: prs (ING2D1G_1079).
  D-Fructose 1,6-bisphosphate => D-Fructose 6-phosphate. D-Fructose 1,6-bisphosphate + H2O <=> D-Fructose 6-phosphate + Orthophosphate (R00762, EC 3.1.3.11). Catalysed by fructose-1,6-bisphosphatase II: glpX (ING2D1G_0620).
  alpha-D-Glucose 6-phosphate <=> beta-D-Fructose 6-phosphate (R02740, EC 5.3.1.9). Catalysed by glucose-6-phosphate isomerase: pgi.
  alpha-D-Ribose 1-phosphate <=> D-Ribose 5-phosphate (R01057, EC 5.4.2.2). Catalysed by phosphoglucomutase: pgm (ING2D1G_0633).
  2-Deoxy-D-ribose 5-phosphate <=> D-Glyceraldehyde 3-phosphate. 2-Deoxy-D-ribose 5-phosphate <=> D-Glyceraldehyde 3-phosphate + Acetaldehyde (R01066, EC 4.1.2.4). Catalysed by deoxyribose-phosphate aldolase: deoC (ING2D1G_0669).

This pathway is Pentose phosphate pathway - Peptoniphilus sp. ING2-D1G.
KEGG pathway ped00030
Class: Metabolism > Carbohydrate metabolism

The pentose phosphate pathway is a process of glucose turnover that produces NADPH as reducing equivalents and pentoses as essential parts of nucleotides. There are two different phases in the pathway. One is irreversible oxidative phase in which glucose-6P is converted to ribulose-5P by oxidative decarboxylation, and NADPH is generated. The other is reversible non-oxidative phase in which phosphorylated sugars are interconverted to generate xylulose-5P, ribulose-5P, and ribose-5P. Phosphoribosyl pyrophosphate (PRPP) formed from ribose-5P is an activated compound used in the biosynthesis of histidine and purine/pyrimidine nucleotides. This pathway map also shows the Entner-Doudoroff pathway where 6-P-gluconate is dehydrated and then cleaved into pyruvate and glyceraldehyde-3P.

## Modules complete in this genome
  PRPP biosynthesis, ribose-5P => PRPP (M00005)
  Pentose phosphate pathway, non-oxidative phase, fructose-6P => ribose-5P (M00007)
